Organism: Selaginella moellendorffii
Source: MapMan bin assignment (PLAZA 5.0)

Ferredoxin carrier activities (6):
SMO119G0064, SMO134G0248, SMO223G0038, SMO347G0584, SMO351G0010, SMO356G0404

Ferredoxin-NADP reductase (FNR) activity (4):
SMO111G0042, SMO146G0207, SMO203G0111, SMO223G0032

MapMan bin: Photosynthesis > photophosphorylation > linear electron flow
Identifier: 1.1.5
Parent bin: Photosynthesis > photophosphorylation
Child terms with annotated genes: Photosynthesis > photophosphorylation > linear electron flow > ferredoxin electron carrier activities (6); Photosynthesis > photophosphorylation > linear electron flow > ferredoxin-NADP reductase (FNR) activity (4)
